# Chromatin organisation > nucleosome remodeling > SWI/SNF chromatin remodeling complexes > shared BRM/SYD/MINU-associated module > SMARCJ component *(BDH)

Organism: Solanum tuberosum
Source: MapMan bin assignment (Mercator4 v7, UniTato)

Genes assigned to this bin (3):
- Soltu.DM.11G000880
- Soltu.DM.04G009130
- Soltu.DM.12G021440

Identifier: 11.4.1.1.4
Parent bin: Chromatin organisation > nucleosome remodeling > SWI/SNF chromatin remodeling complexes > shared BRM/SYD/MINU-associated module
